# Two-component system - Streptomyces flavofungini
KEGG pathway sfp02020
Organism: Streptomyces flavofungini (Prokaryotes > Bacteria > Actinomycetota > Streptomyces)
Derived from the reference map by orthology, which does not show that the pathway is active here.
Class: Environmental Information Processing > Signal transduction

[Interactions and regulation (reference wiring, genes placed by orthology)]
Orthophosphate is linked to QUY26_21595 [senX3] (relation type not given).
QUY26_21595 [senX3] activates QUY26_21600 [regX3] by phosphorylation.
QUY26_21600 [regX3] induces expression of pstS/QUY26_18165 [pstS]/QUY26_27645 [pstS] and QUY26_21595 [senX3].
Potassium cation activates QUY26_09070 [kdpD]/QUY26_35435 [kdpD]/QUY26_35440 [kdpD].
QUY26_09070 [kdpD]/QUY26_35435 [kdpD]/QUY26_35440 [kdpD] activates QUY26_09065 [kdpE]/QUY26_34970 [kdpE] by phosphorylation.
QUY26_09065 [kdpE]/QUY26_34970 [kdpE] induces expression of kdpA, kdpB and QUY26_09080 [kdpC].
QUY26_13055 [desK]/QUY26_20665 [desK]/QUY26_28490 [desK] activates QUY26_13050 [desR]/QUY26_20660 [desR]/QUY26_28485 [desR] by phosphorylation.
QUY26_11600 [mprB]/QUY26_21305 [mprB]/QUY26_38930 [mprB] activates QUY26_11595 [mprA]/QUY26_21310 [mprA]/QUY26_38925 [mprA] by phosphorylation.
QUY26_11595 [mprA]/QUY26_21310 [mprA]/QUY26_38925 [mprA] induces expression of QUY26_12960 [pepD]/QUY26_20090 [pepD]/QUY26_21315 [pepD].
CO is linked to QUY26_03960 [devS]/QUY26_17995 [devS]/QUY26_19910 [devS] (relation type not given).
QUY26_03960 [devS]/QUY26_17995 [devS]/QUY26_19910 [devS] activates QUY26_03970 [devR]/QUY26_17990 [devR]/QUY26_18910 [devR] by phosphorylation.
Nitric oxide is linked to QUY26_03960 [devS]/QUY26_17995 [devS]/QUY26_19910 [devS] (relation type not given).
mtrB/QUY26_14220 [mtrB]/QUY26_21930 [mtrB] activates mtrA by phosphorylation.
mtrA induces expression of dnaA.
QUY26_10400 [glnD] activates QUY26_10405 [glnB].
QUY26_18065 [vanSAc] activates QUY26_18070 [vanRAc] by phosphorylation.
QUY26_18070 [vanRAc] induces expression of QUY26_34235 [vanX]/QUY26_38945 [vanX], QUY26_18080 [vanJ]/QUY26_28795 [vanJ]/QUY26_38305 [vanJ] and QUY26_18075 [vanY].

[Genes]
QUY26_01695: alkaline phosphatase D family protein [K01113; EC 3.1.3.1]
QUY26_28620: alkaline phosphatase D family protein [K01113; EC 3.1.3.1]
QUY26_29805: alkaline phosphatase D family protein [K01113; EC 3.1.3.1]
QUY26_34875: alkaline phosphatase D family protein [K01113; EC 3.1.3.1]
QUY26_21595: ATP-binding protein [K07768; EC 2.7.13.3]
QUY26_21600: response regulator transcription factor [K07776]
QUY26_18165: substrate-binding domain-containing protein [K02040]
pstS (QUY26_21265): phosphate ABC transporter substrate-binding protein PstS [K02040]
pstS (QUY26_27585): phosphate ABC transporter substrate-binding protein PstS [K02040]
QUY26_27645: PstS family phosphate ABC transporter substrate-binding protein [K02040]
whiG (QUY26_10295): RNA polymerase sigma factor WhiG [K02405]
QUY26_09070: sensor histidine kinase KdpD [K07646; EC 2.7.13.3]
QUY26_35435: ATP-binding protein [K07646; EC 2.7.13.3]
QUY26_35440: sensor histidine kinase KdpD [K07646; EC 2.7.13.3]
QUY26_09065: response regulator [K07667]
QUY26_34970: response regulator transcription factor [K07667]
kdpA (QUY26_09090): potassium-transporting ATPase subunit KdpA [K01546]
kdpB (QUY26_09085): potassium-transporting ATPase subunit KdpB [K01547; EC 7.2.2.6]
QUY26_09080: potassium-transporting ATPase subunit C [K01548]
QUY26_31975: tripartite tricarboxylate transporter permease [K07793]
QUY26_31970: tripartite tricarboxylate transporter TctB family protein [K07794]
QUY26_31965: tripartite tricarboxylate transporter substrate binding protein [K07795]
QUY26_30700: COX15/CtaA family protein [K02259; EC 1.17.99.9]
QUY26_11600: HAMP domain-containing sensor histidine kinase [K07653; EC 2.7.13.3]
QUY26_21305: HAMP domain-containing sensor histidine kinase [K07653; EC 2.7.13.3]
QUY26_38930: HAMP domain-containing sensor histidine kinase [K07653; EC 2.7.13.3]
QUY26_11595: response regulator transcription factor [K07669]
QUY26_21310: response regulator transcription factor [K07669]
QUY26_38925: response regulator transcription factor [K07669]
QUY26_12960: trypsin-like peptidase domain-containing protein [K08372; EC 3.4.21.-]
QUY26_20090: trypsin-like peptidase domain-containing protein [K08372; EC 3.4.21.-]
QUY26_21315: trypsin-like peptidase domain-containing protein [K08372; EC 3.4.21.-]
QUY26_14220: HAMP domain-containing sensor histidine kinase [K07654; EC 2.7.13.3]
QUY26_21930: HAMP domain-containing sensor histidine kinase [K07654; EC 2.7.13.3]
mtrB (QUY26_24165): MtrAB system histidine kinase MtrB [K07654; EC 2.7.13.3]
mtrA (QUY26_24160): two-component system response regulator MtrA [K07670]
dnaA (QUY26_19595): chromosomal replication initiator protein DnaA [K02313]
QUY26_18065: HAMP domain-containing sensor histidine kinase [K18351; EC 2.7.13.3]
QUY26_18070: response regulator transcription factor [K18352]
QUY26_34235: M15 family metallopeptidase [K08641; EC 3.4.13.22]
QUY26_38945: M15 family metallopeptidase [K08641; EC 3.4.13.22]
QUY26_18075: M15 family metallopeptidase [K07260; EC 3.4.17.14]
QUY26_18080: endonuclease/exonuclease/phosphatase family protein [K18353]
QUY26_28795: endonuclease/exonuclease/phosphatase family protein [K18353]
QUY26_38305: endonuclease/exonuclease/phosphatase family protein [K18353]
QUY26_27285: lantibiotic dehydratase [K20483; EC 3.13.2.4]
QUY26_27290: lanthionine synthetase C family protein [K20484; EC 3.13.2.4]
QUY26_06980: CoA ester lyase [K01644; EC 4.1.3.34]
QUY26_29985: CoA ester lyase [K01644; EC 4.1.3.34]
QUY26_12265: NADP-dependent malic enzyme [K00027; EC 1.1.1.38]
QUY26_24540: NAD-dependent malic enzyme [K00027; EC 1.1.1.38]
QUY26_02885: nucleotide sugar dehydrogenase [K00066; EC 1.1.1.132]
narJ (QUY26_14510): nitrate reductase molybdenum cofactor assembly chaperone [K00373]
QUY26_37255: LuxR C-terminal-related transcriptional regulator [K07692]
QUY26_13055: sensor histidine kinase [K07778; EC 2.7.13.3]
QUY26_20665: histidine kinase [K07778; EC 2.7.13.3]
QUY26_28490: sensor histidine kinase [K07778; EC 2.7.13.3]
QUY26_13050: response regulator transcription factor [K07693]
QUY26_20660: response regulator transcription factor [K07693]
QUY26_28485: response regulator transcription factor [K07693]
QUY26_03960: GAF domain-containing sensor histidine kinase [K07682; EC 2.7.13.3]
QUY26_17995: GAF domain-containing protein [K07682; EC 2.7.13.3]
QUY26_19910: GAF domain-containing protein [K07682; EC 2.7.13.3]
QUY26_03970: response regulator transcription factor [K07695]
QUY26_17990: response regulator transcription factor [K07695]
QUY26_18910: response regulator transcription factor [K07695]
QUY26_13625: hypothetical protein [K02651]
QUY26_16000: hypothetical protein [K02651]
cpaB (QUY26_13665): Flp pilus assembly protein CpaB [K02279]
QUY26_13660: AAA family ATPase [K02282]
QUY26_13650: CpaF family protein [K02283; EC 7.4.2.8]
QUY26_16015: ATPase, T2SS/T4P/T4SS family [K02283; EC 7.4.2.8]
QUY26_17580: TadA family conjugal transfer-associated ATPase [K02283; EC 7.4.2.8]
QUY26_40105: CpaF/VirB11 family protein [K02283; EC 7.4.2.8]
QUY26_13645: type II secretion system F family protein [K12510]
QUY26_16010: type II secretion system F family protein [K12510]
QUY26_17575: hypothetical protein [K12510]
QUY26_40110: type II secretion system F family protein [K12510]
QUY26_13640: DUF5936 domain-containing protein [K12511]
QUY26_16005: type II secretion system F family protein [K12511]
QUY26_17570: type II secretion system F family protein [K12511]
QUY26_40115: hypothetical protein [K12511]
QUY26_10400: [protein-PII] uridylyltransferase [K00990; EC 2.7.7.59]
QUY26_10405: P-II family nitrogen regulator [K04751]
QUY26_28880: glutamine synthetase family protein [K01915; EC 6.3.1.2]
glnII (QUY26_29035): glutamine synthetase [K01915; EC 6.3.1.2]
glnA (QUY26_29115): type I glutamate--ammonia ligase [K01915; EC 6.3.1.2]
QUY26_32695: glutamine synthetase family protein [K01915; EC 6.3.1.2]
QUY26_05910: acetyl-CoA C-acetyltransferase [K00626; EC 2.3.1.9]
QUY26_11735: acetyl-CoA C-acetyltransferase [K00626; EC 2.3.1.9]
QUY26_23720: acetyl-CoA C-acetyltransferase [K00626; EC 2.3.1.9]
QUY26_36945: thiolase domain-containing protein [K00626; EC 2.3.1.9]
dctA (QUY26_02415): C4-dicarboxylate transporter DctA [K11103]
QUY26_11505: cation:dicarboxylase symporter family transporter [K11103]
QUY26_19280: CheR family methyltransferase [K00575; EC 2.1.1.80]
QUY26_19285: chemotaxis protein CheB [K03412; EC 3.1.1.61, 3.5.1.44]
QUY26_17655: Crp/Fnr family transcriptional regulator [K10914]
QUY26_38270: glutaminase [K01425; EC 3.5.1.2]
QUY26_03160: cytochrome ubiquinol oxidase subunit I [K00425; EC 7.1.1.7]
QUY26_19895: cytochrome ubiquinol oxidase subunit I [K00425; EC 7.1.1.7]
QUY26_03165: cytochrome d ubiquinol oxidase subunit II [K00426; EC 7.1.1.7]
cydB (QUY26_19900): cytochrome d ubiquinol oxidase subunit II [K00426; EC 7.1.1.7]
QUY26_11925: protein-tyrosine-phosphatase [K25307; EC 3.1.3.48]
QUY26_19830: low molecular weight protein-tyrosine-phosphatase [K25307; EC 3.1.3.48]
wecB (QUY26_26290): UDP-N-acetylglucosamine 2-epimerase (non-hydrolyzing) [K01791; EC 5.1.3.14]
QUY26_11650: glycoside hydrolase family 6 protein [K01179; EC 3.2.1.4]
QUY26_25110: glycoside hydrolase family 6 protein [K01179; EC 3.2.1.4]
QUY26_30320: glycoside hydrolase family 6 protein [K01179; EC 3.2.1.4]
QUY26_36915: glycoside hydrolase family 5 protein [K01179; EC 3.2.1.4]
